Organism: Streptomyces dysideae. Proteins placed by automatic annotation (unreviewed entries).

Sub-pathway: betaine aldehyde from choline (cytochrome c reductase route)
Step 1 of 1: choline dehydrogenase (EC 1.1.99.1). Genes: AQJ91_28535 (A0A101UVN0)
  choline + A = betaine aldehyde + AH2 [RHEA:17433]

Pathway: betaine biosynthesis via choline pathway (amine and polyamine biosynthesis) in Streptomyces dysideae.
